Organism: Acuticoccus sediminis. Proteins placed by automatic annotation (unreviewed entries).

Sub-pathway: UMP from uracil
Step 1 of 1: uracil phosphoribosyltransferase (EC 2.4.2.9). Genes: upp (DLJ53_19875, A0A8B2NSA1)
  UMP + diphosphate = 5-phospho-alpha-D-ribose 1-diphosphate + uracil [RHEA:13017]

Pathway: UMP biosynthesis via salvage pathway (pyrimidine metabolism) in Acuticoccus sediminis.
